Organism: Nocardia terpenica. Proteins placed by automatic annotation (unreviewed entries).

Sub-pathway: UMP from uracil
Step 1 of 1: uracil phosphoribosyltransferase (EC 2.4.2.9). Genes: AWN90_16610 (A0A164PR63)
  UMP + diphosphate = 5-phospho-alpha-D-ribose 1-diphosphate + uracil [RHEA:13017]

Pathway: UMP biosynthesis via salvage pathway (pyrimidine metabolism) in Nocardia terpenica.
